Organism: Flavobacterium pectinovorum. Proteins placed by automatic annotation (unreviewed entries).

Sub-pathway: dUMP from dCTP (dUTP route)
Step 2 of 2: dUTP diphosphatase (EC 3.6.1.23). Genes: dut (EAH81_03950, A0A502F5B1)
  dUTP + H2O = dUMP + diphosphate + H(+) [RHEA:10248]

Pathway: dUMP biosynthesis (pyrimidine metabolism) in Flavobacterium pectinovorum.
